A KEGG organism pathway
Organism: Sphingobium sp. TKS (Prokaryotes > Bacteria > Alphaproteobacteria > Sphingobium)
Projected from a reference pathway through KEGG orthologs, so not all of it need apply to this organism.

[Genes]
K426_r21144: 16S ribosomal RNA [K01977]
K426_r25398: 16S ribosomal RNA [K01977]
K426_r25400: 16S ribosomal RNA [K01977]
K426_r25402: 23S ribosomal RNA [K01980]
K426_r25404: 23S ribosomal RNA [K01980]
K426_r25406: 23S ribosomal RNA [K01980]
K426_r21142: 5S ribosomal RNA [K01985]
K426_r25394: 5S ribosomal RNA [K01985]
K426_r25396: 5S ribosomal RNA [K01985]
rpsA (K426_12460): 30S ribosomal protein S1 [K02945]
rpsB (K426_14790): 30S ribosomal protein S2 [K02967]
rpsC (K426_19710): 30S ribosomal protein S3 [K02982]
rpsD (K426_12320): 30S ribosomal protein S4 [K02986]
rpsE (K426_19655): 30S ribosomal protein S5 [K02988]
K426_08830: 30S ribosomal protein S6 [K02990]
K426_19760: 30S ribosomal protein S7 [K02992]
rpsH (K426_19670): 30S ribosomal protein S8 [K02994]
rpsI (K426_16850): 30S ribosomal protein S9 [K02996]
rpsJ (K426_19745): 30S ribosomal protein S10 [K02946]
K426_02550: 30S ribosomal protein S11 [K02948]
rpsL (K426_19765): 30S ribosomal protein S12 [K02950]
rpsM (K426_02555): 30S ribosomal protein S13 [K02952]
rpsN (K426_19675): 30S ribosomal protein S14 [K02954]
K426_15690: 30S ribosomal protein S15 [K02956]
K426_05995: 30S ribosomal protein S16 [K02959]
rpsQ (K426_19695): 30S ribosomal protein S17 [K02961]
rpsR (K426_08825): 30S ribosomal protein S18 [K02963]
rpsS (K426_19720): 30S ribosomal protein S19 [K02965]
rpsT (K426_17760): 30S ribosomal protein S20 [K02968]
rpsU (K426_03905): 30S ribosomal protein S21 [K02970]
rplA (K426_16355): 50S ribosomal protein L1 [K02863]
rplB (K426_19725): 50S ribosomal protein L2 [K02886]
rplC (K426_19740): 50S ribosomal protein L3 [K02906]
rplD (K426_19735): 50S ribosomal protein L4 [K02926]
rplE (K426_19680): 50S ribosomal protein L5 [K02931]
rplF (K426_19665): 50S ribosomal protein L6 [K02933]
rplI (K426_08820): 50S ribosomal protein L9 [K02939]
rplJ (K426_05730): 50S ribosomal protein L10 [K02864]
rplK (K426_16350): 50S ribosomal protein L11 [K02867]
rplL (K426_05725): 50S ribosomal protein L7/L12 [K02935]
rplM (K426_16855): 50S ribosomal protein L13 [K02871]
rplN (K426_19690): 50S ribosomal protein L14 [K02874]
rplO (K426_19645): 50S ribosomal protein L15 [K02876]
rplP (K426_19705): 50S ribosomal protein L16 [K02878]
rplQ (K426_02540): 50S ribosomal protein L17 [K02879]
rplR (K426_19660): 50S ribosomal protein L18 [K02881]
rplS (K426_06015): 50S ribosomal protein L19 [K02884]
rplT (K426_20530): 50S ribosomal protein L20 [K02887]
rplU (K426_16375): 50S ribosomal protein L21 [K02888]
rplV (K426_19715): 50S ribosomal protein L22 [K02890]
rplW (K426_19730): 50S ribosomal protein L23 [K02892]
rplX (K426_19685): 50S ribosomal protein L24 [K02895]
K426_13580: 50S ribosomal protein L25/general stress protein Ctc [K02897]
rpmA (K426_16380): 50S ribosomal protein L27 [K02899]
rpmB (K426_05780): 50S ribosomal protein L28 [K02902]
K426_19700: 50S ribosomal protein L29 [K02904]
K426_19650: 50S ribosomal protein L30 [K02907]
rpmE (K426_14735): 50S ribosomal protein L31 [K02909]
rpmF (K426_18120): 50S ribosomal protein L32 [K02911]
rpmG (K426_00405): 50S ribosomal protein L33 [K02913]
K426_17790: 50S ribosomal protein L34 [K02914]
rpmI (K426_20535): 50S ribosomal protein L35 [K02916]
K426_06470: 50S ribosomal protein L36 [K02919]

Name of this pathway: Ribosome - Sphingobium sp. TKS
KEGG pathway spht03010
Class: Genetic Information Processing > Translation
